Carbon fixation pathways in prokaryotes - Legionella pneumophila Corby
KEGG pathway lpc00720
Organism: Legionella pneumophila Corby (Prokaryotes > Bacteria > other Gammaproteobacteria > Legionella)
Derived from the reference map by orthology, which does not show that the pathway is active here.
Class: Metabolism > Energy metabolism

Carbon fixation is an important pathway for autotrophs living in various environments. Plants and cyanobacteria fix CO2 as organic compounds using solar energy mainly by the reductive pentose phosphate cycle (also called Calvin cycle, Calvin-Benson cycle, or Calvin-Benson-Bassham cycle). There are, at least, five additional carbon fixation pathways known to exist in autotrophic bacteria and archaea, which differ in reducing compounds, energy source, and oxygen sensitivity of enzymes. (i) The reductive citric acid cycle (Arnon-Buchanan cycle) is found in microaerophiles and anaerobes, such as green sulfur bacteria. In one complete turn of this cycle, four molecules of CO2 are fixed by the enzymes that are sensitive to oxygen, resulting in the production of one molecule of oxaloacetate, which is itself an intermediate of the cycle. (ii) The reductive acetyl-CoA pathway (Wood-Ljungdahl pathway) is found in strictly anaerobic bacteria and archaea (Proteobacteria, Planctomycetes, Spirochaetes, and Euryarchaeota), some of which are methane-forming. A bifunctional enzyme, carbon monoxide dehydrogenase/acetyl-CoA synthase, catalyzes the reactions from CO2 to CO and from CO2 to a methyl group, and then to generate acetyl-CoA. (iii) The 3-hydroxypropionate bicycle is found in some green non-sulphur bacteria of the family Chloroflexaceae. In one complete turn of this bicycle, three molecules of bicarbonate are converted into one molecule of pyruvate. In addition, this bicycle provides the secondary benefit of useful intermediates for biosynthesis: acetyl-CoA, glyoxylate, and succinyl-CoA. (iv) The hydroxypropionate-hydroxybutyrate cycle is found in aerobic Crenarchaeota, Acidianus, Metallosphaera, and Sulfolobales. Some of the intermediates and the carboxylation reactions are the same as in the 3-hydroxypropionate bicycle. One complete turn of this cycle generates two molecules of acetyl-CoA, one of which is reutilized in the the cycle and the other is removed for cell material biosynthesis. (v) The dicarboxylate-hydroxybutyrate cycle was named after its intermediates: succinate (a kind of dicarboxylate) and hydroxybutyrate. This cycle has been found only in Ignicoccus hospitals, a strictly anaerobic hyperthermophilic archaea. Recent genome study suggests that this cycle may exist in Desulfurococcales (to which Ignicoccus belongs) and Thermoproteales (a taxon close to the origin of archaea). The first half of the cycle, from acetyl-CoA to succinate-CoA, corresponds to the reductive citric acid cycle and the latter half of the cycle, from succinate-CoA to two molecules of acetyl-CoA, corresponds to the hydroxypropionate-hydroxybutyrate cycle.

[Phosphate acetyltransferase-acetate kinase pathway, acetyl-CoA => acetate (module M00579, complete in this genome)]
(1) Acetyl-CoA <=> Acetyl phosphate. Acetyl-CoA + Orthophosphate <=> CoA + Acetyl phosphate (R00230, EC 2.3.1.8). Catalysed by phosphate acetyltransferase: pta (LPC_1730).
(2) Acetyl phosphate <=> Acetate. ATP + Acetate <=> ADP + Acetyl phosphate (R00315, EC 2.7.2.1). Catalysed by acetate kinase: ackA2 (LPC_1731).

[Reductive citrate cycle (Arnon-Buchanan cycle) (module M00173, partly present)]
(1) Acetyl-CoA => Pyruvate. 2 Reduced ferredoxin + Acetyl-CoA + CO2 + 2 H+ <=> 2 Oxidized ferredoxin + Pyruvate + CoA (R01196, EC 1.2.7.11). Catalysed by 2-oxoglutarate/2-oxoacid ferredoxin oxidoreductase subunit alpha: korA (LPC_2342); 2-oxoglutarate/2-oxoacid ferredoxin oxidoreductase subunit beta: korB (LPC_2341).
(2) Pyruvate => Phosphoenolpyruvate. ATP + Pyruvate + H2O <=> AMP + Phosphoenolpyruvate + Orthophosphate (R00199, EC 2.7.9.2). Catalysed by pyruvate, water dikinase: LPC_2490.
(3) Phosphoenolpyruvate => Oxaloacetate. Orthophosphate + Oxaloacetate <=> H2O + Phosphoenolpyruvate + CO2 (R00345, EC 4.1.1.31). Catalysed by phosphoenolpyruvate carboxylase: capP (LPC_1033).
  Alternative to steps 2-3: Pyruvate => Oxaloacetate. ATP + Pyruvate + HCO3- <=> ADP + Orthophosphate + Oxaloacetate (R00344, EC 6.4.1.1). Catalysed by pyruvate carboxylase subunit A: accC (LPC_0475); pyruvate carboxylase subunit B: dcoA (LPC_2878).
(4) Oxaloacetate => (S)-Malate. (S)-Malate + NAD+ <=> Oxaloacetate + NADH + H+ (R00342, EC 1.1.1.37). Catalysed by malate dehydrogenase: mdh (LPC_1821).
(5) (S)-Malate <=> Fumarate. (S)-Malate <=> Fumarate + H2O (R01082, EC 4.2.1.2). Catalysed by fumarate hydratase, class II: fumC (LPC_3244).
(6) Fumarate <=> Succinate. Quinone + Succinate <=> Hydroquinone + Fumarate (R02164, EC 1.3.5.1). Catalysed by succinate dehydrogenase flavoprotein subunit: sdhA (LPC_2772); succinate dehydrogenase iron-sulfur subunit: sdhB (LPC_2771); succinate dehydrogenase cytochrome b subunit: sdhC (LPC_2774); succinate dehydrogenase membrane anchor subunit: sdhD (LPC_2773).
(7) Succinate => Succinyl-CoA. ATP + Succinate + CoA <=> ADP + Orthophosphate + Succinyl-CoA (R00405, EC 6.2.1.5). Catalysed by succinyl-CoA synthetase alpha subunit: sucD (LPC_2767); succinyl-CoA synthetase beta subunit: sucC (LPC_2768).
(8) Succinyl-CoA => 2-Oxoglutarate. 2 Reduced ferredoxin + Succinyl-CoA + CO2 + 2 H+ <=> 2 Oxidized ferredoxin + 2-Oxoglutarate + CoA (R01197, EC 1.2.7.11, 1.2.7.3). Catalysed by 2-oxoglutarate/2-oxoacid ferredoxin oxidoreductase subunit alpha: korA; 2-oxoglutarate/2-oxoacid ferredoxin oxidoreductase subunit beta: korB.
(9) 2-Oxoglutarate => Isocitrate. Isocitrate + NADP+ <=> 2-Oxoglutarate + CO2 + NADPH + H+ (R00267, EC 1.1.1.42). Catalysed by isocitrate dehydrogenase: icd (LPC_2479).
(10) Isocitrate => cis-Aconitate. Isocitrate <=> cis-Aconitate + H2O (R01900, EC 4.2.1.3). Catalysed by aconitate hydratase A / 2-methylisocitrate dehydratase: acnA (LPC_1121).
(11) cis-Aconitate => Citrate. Citrate <=> cis-Aconitate + H2O (R01325, EC 4.2.1.3). Catalysed by aconitate hydratase A / 2-methylisocitrate dehydratase: acnA.
(12) Citrate => (3S)-Citryl-CoA. Reaction R01322. No gene is listed for this step.
(13) (3S)-Citryl-CoA => Oxaloacetate + Acetyl-CoA. Reaction R00354. No gene is listed for this step.

[Further reactions]
  Acetyl-CoA => Malonyl-CoA. ATP + Acetyl-CoA + HCO3- <=> ADP + Orthophosphate + Malonyl-CoA (R00742, EC 6.4.1.2). Catalysed by acetyl-CoA carboxylase, biotin carboxylase subunit: accC (LPC_2881); acetyl-CoA carboxylase carboxyl transferase subunit alpha: accA (LPC_2507); acetyl-CoA carboxylase carboxyl transferase subunit beta: accD (LPC_0757); acetyl-CoA carboxylase biotin carboxyl carrier protein: accB (LPC_2880).
  Acetoacetyl-CoA => Acetyl-CoA. 2 Acetyl-CoA <=> CoA + Acetoacetyl-CoA (R00238, EC 2.3.1.9). Catalysed by acetyl-CoA C-acetyltransferase: LPC_1024, atoB (LPC_1269).
  10-Formyltetrahydrofolate => 5,10-Methenyltetrahydrofolate. 5,10-Methenyltetrahydrofolate + H2O <=> 10-Formyltetrahydrofolate + H+ (R01655, EC 3.5.4.9). Catalysed by methylenetetrahydrofolate dehydrogenase (NADP+) / methenyltetrahydrofolate cyclohydrolase: folD (LPC_0722).
  5,10-Methenyltetrahydrofolate => 5,10-Methylenetetrahydrofolate. 5,10-Methylenetetrahydrofolate + NADP+ <=> 5,10-Methenyltetrahydrofolate + NADPH (R01220, EC 1.5.1.5). Catalysed by methylenetetrahydrofolate dehydrogenase (NADP+) / methenyltetrahydrofolate cyclohydrolase: folD.
  Acetate => Acetyl-CoA. ATP + Acetate + CoA <=> AMP + Diphosphate + Acetyl-CoA (R00235, EC 6.2.1.1). Catalysed by acetyl-CoA synthetase: acsB (LPC_0147).

[Compounds on the reference map, across all species]
CO2; Pyruvate; Acetyl-CoA; 2-Oxoglutarate; Acetate; Oxaloacetate; Succinate; Glyoxylate; Formate; Phosphoenolpyruvate; Malonyl-CoA; Succinyl-CoA; Propanoyl-CoA; Tetrahydrofolate; Fumarate; 5,10-Methylenetetrahydrofolate; (S)-Malate; Citrate; 3-Oxopropanoate; Acetyl phosphate; Succinate semialdehyde; 10-Formyltetrahydrofolate; CO; HCO3-; Isocitrate; Acetoacetyl-CoA; cis-Aconitate; 5-Methyltetrahydrofolate; 5,10-Methenyltetrahydrofolate; (3S)-Citryl-CoA; (S)-Methylmalonyl-CoA; Crotonoyl-CoA; Propenoyl-CoA; 4-Hydroxybutanoic acid; (3S)-Citramalyl-CoA; 3-Hydroxypropanoate; (S)-3-Hydroxybutanoyl-CoA; (R)-Methylmalonyl-CoA; L-Malyl-CoA; 3-Hydroxypropionyl-CoA; L-erythro-3-Methylmalyl-CoA; 2-Methylfumaryl-CoA; 4-Hydroxybutyryl-CoA; 3-Methylfumaryl-CoA

[Modules complete in this genome]
  Phosphate acetyltransferase-acetate kinase pathway, acetyl-CoA => acetate (M00579)

[Related pathways]
  Carbon fixation by Calvin cycle
